Multi-process regulation > Programmed Cell Death (PCD) system > vacuole-mediated cell death > cysteine proteinase (VPE)
Miscanthus sinensis, MapMan bin assignment (PLAZA 5.0)

Identifier: 27.2.4.1
Parent bin: Multi-process regulation > Programmed Cell Death (PCD) system > vacuole-mediated cell death

Genes assigned to this bin (9):
- Misin05G174500
- Misin11G157100
- Misin06G164100
- Misin16G260900
- Misin08G220800
- Misin07G427000
- Misin08G220900
- Misin12G158400
- Misin17G269400
